MapMan bin: Nutrient uptake > metal homeostasis > iron
Species: Salvia bowleyana
Database: MapMan bin assignment (PLAZA 5.0)
Identifier: 25.4.2
Parent bin: Nutrient uptake > metal homeostasis
Child terms with annotated genes: Nutrient uptake > metal homeostasis > iron > regulation (14); Nutrient uptake > metal homeostasis > iron > chelation-based strategy uptake (18); Nutrient uptake > metal homeostasis > iron > iron storage (6); Nutrient uptake > metal homeostasis > iron > long-distance iron transport (7)

Nutrient uptake > metal homeostasis > iron > regulation (14):
SalBow6G0775 SalBow7G4691 SalBow3G3562 SalBow1G0094 SalBow2G2117 SalBow3G2226 SalBow6G1767 SalBow7G2049 SalBow7G1848 SalBow3G2213 SalBow3G2912 SalBow6G6360 SalBow6G4341 SalBow6G1225

Nutrient uptake > metal homeostasis > iron > chelation-based strategy uptake (18):
- SalBow7G4536
- SalBow7G2709
- SalBow2G1422
- SalBow1G5674
- SalBow1G8667
- SalBow6G0156
- SalBow3G3302
- SalBow5G0088
- SalBow2G3554
- SalBow5G3566
- SalBow4G2496
- SalBow4G0171
- SalBow7G4727
- SalBow2G1398
- SalBow2G0447
- SalBow5G5731
- SalBow5G4006
- SalBow5G0017

Nutrient uptake > metal homeostasis > iron > iron storage (6):
- SalBow5G2734
- SalBow6G6827
- SalBow3G1346
- SalBow3G3409
- SalBow3G4121
- SalBow2G0350

Nutrient uptake > metal homeostasis > iron > long-distance iron transport (7):
SalBow1G6293 SalBow5G4008 SalBow5G4687 SalBow5G5570 SalBow6G0980 SalBow6G4659 SalBow7G0285
